UMP biosynthesis via de novo pathway in Halosaccharopolyspora lacisalsi

Class: Pyrimidine metabolism. Proteins placed by automatic annotation (unreviewed entries).

Sub-pathway: (S)-dihydroorotate from bicarbonate
Step 1 of 3: carbamoyl-phosphate synthase (glutamine-hydrolyzing) (EC 6.3.5.5); glutaminase (EC 3.5.1.2). Genes: carA (FHX42_000862, A0A839DR39)
  hydrogencarbonate + L-glutamine + 2 ATP + H2O = carbamoyl phosphate + L-glutamate + 2 ADP + phosphate + 2 H(+) [RHEA:18633]
  L-glutamine + H2O = L-glutamate + NH4(+) [RHEA:15889]
Step 1 of 3: carbamoyl-phosphate synthase (glutamine-hydrolyzing) (EC 6.3.5.5); carbamoyl-phosphate synthase (ammonia) (EC 6.3.4.16). Genes: carB (FHX42_000863, A0A839DPV8)
  hydrogencarbonate + L-glutamine + 2 ATP + H2O = carbamoyl phosphate + L-glutamate + 2 ADP + phosphate + 2 H(+) [RHEA:18633]
  hydrogencarbonate + NH4(+) + 2 ATP = carbamoyl phosphate + 2 ADP + phosphate + 2 H(+) [RHEA:18029]
Step 2 of 3: aspartate carbamoyltransferase (EC 2.1.3.2). Genes: pyrB (FHX42_000859, A0A839DRD4)
  carbamoyl phosphate + L-aspartate = N-carbamoyl-L-aspartate + phosphate + H(+) [RHEA:20013]
Step 3 of 3: dihydroorotase (EC 3.5.2.3). Genes: pyrC (FHX42_000860, A0A839DWG3)
  (S)-dihydroorotate + H2O = N-carbamoyl-L-aspartate + H(+) [RHEA:24296]

Sub-pathway: UMP from orotate
Step 2 of 2: orotidine-5'-phosphate decarboxylase (EC 4.1.1.23). Genes: pyrF (FHX42_000864, A0A839DW42)
  orotidine 5'-phosphate + H(+) = UMP + CO2 [RHEA:11596]

Not placed at a step:
Other members. Genes: FHX42_000889 (A0A839DRG8)
